Gluconeogenesis in Roseisalinus antarcticus

Class: Carbohydrate biosynthesis. Proteins placed by automatic annotation (unreviewed entries).

Member: pyruvate, water dikinase (EC 2.7.9.2). Genes: ppsA (ROA7023_00817, A0A1Y5RZ94)
  pyruvate + ATP + H2O = phosphoenolpyruvate + AMP + phosphate + 2 H(+) [RHEA:11364]
Member: glucose-6-phosphate isomerase (EC 5.3.1.9). Genes: pgi (ROA7023_00068, A0A1Y5RFT2)
  alpha-D-glucose 6-phosphate = beta-D-fructose 6-phosphate [RHEA:11816]
Member: triose-phosphate isomerase (EC 5.3.1.1). Genes: tpiA (ROA7023_02403, A0A1Y5T1K8)
  D-glyceraldehyde 3-phosphate = dihydroxyacetone phosphate [RHEA:18585]
Member: phosphoenolpyruvate carboxykinase (ATP) (EC 4.1.1.49). Genes: pckA (ROA7023_01871, A0A1Y5SQB9)
  oxaloacetate + ATP = phosphoenolpyruvate + ADP + CO2 [RHEA:18617]
Member: pyruvate carboxylase (EC 6.4.1.1). Genes: cfiB (ROA7023_01619, A0A1Y5SMG3)
  hydrogencarbonate + pyruvate + ATP = oxaloacetate + ADP + phosphate + H(+) [RHEA:20844]
